Organism: Beta vulgaris subsp. vulgaris
Source: MapMan bin assignment (MapMan store resource 534)

Systems (7):
bv1_004230_gajk, bv3_053570_sgio, bv4_074620_fono, bv4_080570_cfgt, bv5_118060_ttqx, bv6_146120_wnhu, bv8_192260_mjzp

Regulation (17):
bv2_026110_ddkr, bv7_170040_shyp, bv3_049330_hurx, bv3_062830_mhkt, bv2_025990_gnmo, bv6_142570_jxeg, bv_001490_yywz, bv4_094850_mmdf, bv5_122120_oezy, bv3_062800_sfct, bv6_130620_tsza, bv9_214060_hwek, bv9_214630_fnpa, bv4_082580_atpu, bv4_092190_fzon, bv5_115450_dryo, bv9_205910_kzzy

Metallochaperone activities (6):
bv1_000270_qwdp, bv2_044700_hqix, bv4_095130_difj, bv4_095410_kzcr, bv4_096800_uhom, bv5_103250_ecgw

Transport (38):
bv1_002100_xpwe, bv1_011080_rcut, bv1_015320_mhxf, bv1_015330_ayoi, bv1_019990_pxrc, bv1_021200_scux, bv2_029380_yrne, bv2_037080_ecai, bv3_050360_rawz, bv3_051190_wxym, bv3_051650_tjdk, bv3_060140_qndu, bv3_069040_ryth, bv4_071530_yiwe, bv4_072640_xckh, bv4_080430_kpwm, bv4_084350_erjh, bv5_103930_rote, bv5_103940_qmds, bv6_127610_dzyj, bv6_130920_frdf, bv6_131120_tkyo, bv6_134920_pwcj, bv6_140900_ptsg, bv6_140910_eohc,
bv6_140920_nhqt, bv6_140930_wtre, bv6_149110_dpky, bv7_157940_frjp, bv7_164060_wncp, bv7_173030_ehef, bv7_173140_eexc, bv8_185590_kjww, bv8_200700_oahp, bv9_213530_hqgr, bv9_223880_tcdo, bv_004780_erug, bv_004990_mxdi

MapMan bin: Nutrient uptake > transition metal homeostasis
Identifier: 25.4
Parent bin: Nutrient uptake
Child terms with annotated genes: Nutrient uptake > transition metal homeostasis > uptake systems (7); Nutrient uptake > transition metal homeostasis > regulation (17); Nutrient uptake > transition metal homeostasis > metallochaperone activities (6); Nutrient uptake > transition metal homeostasis > transport (38)
